A KEGG organism pathway
Organism: Besnoitia besnoiti (Eukaryotes > Protists > Alveolates > Apicomplexans)
The steps and any description are KEGG's general ones. This genome's genes are matched to them by orthology.
Only part of this genome's gene assignments is listed here.

Reactions
  2-Oxoglutarate => L-Glutamate. L-Aspartate + 2-Oxoglutarate <=> Oxaloacetate + L-Glutamate (R00355, EC 2.6.1.1). Catalysed by aspartate aminotransferase, cytoplasmic: BESB_004890.

Name of this pathway: Arginine biosynthesis - Besnoitia besnoiti
KEGG pathway bbes00220
Class: Metabolism > Amino acid metabolism
